Aromatic amino acid biosynthesis in Fibrobacter succinogenes sub succinogenes S85

Genome GCF_000024665.1 (Other_Bacteria); 17 of 23 orthologous groups present.

- AroB, 3-dehydroquinate synthetase (COG0337; EC 4.2.3.4): FISUC_RS11280 (WP_014546884.1, 540 aa)
- AroD, 3-dehydroquinate dehydratase (COG0710; EC 4.2.1.10): FISUC_RS07880 (WP_014546255.1, 253 aa)
- AroE, Shikimate 5-dehydrogenase (COG0169; EC 1.1.1.25): FISUC_RS11285 (WP_014546885.1, 305 aa)
- AroK, Shikimate kinase (COG0703; EC 2.7.1.71): FISUC_RS11280 (WP_014546884.1, 540 aa)
- AroA, 5-enolpyruvylshikimate-3-phosphate synthase (COG0128; EC 2.5.1.19): FISUC_RS08110 (WP_014546298.1, 442 aa), FISUC_RS12880 (WP_014547166.1, 455 aa)
- AroC, Chorismate synthase (COG0082; EC 4.2.3.5): FISUC_RS07430 (WP_014546173.1, 361 aa)
- PheA, Chorismate mutase (COG1605; EC 5.4.99.5): FISUC_RS12870 (WP_014547164.1, 87 aa)
- PheA2, Prephenate dehydratase (COG0077; EC 4.2.1.51): FISUC_RS03125 (WP_015731766.1, 290 aa)
- TyrA, Prephenate dehydrogenase (COG0287; EC 1.3.1.12): FISUC_RS12875 (WP_014547165.1, 396 aa)
- TrpE, Anthranilate/para-aminobenzoate synthases component I (COG0147): FISUC_RS00700 (WP_012819981.1, 481 aa), FISUC_RS07665 (WP_014546218.1, 531 aa)
- PabA, Anthranilate/para-aminobenzoate synthase component II (glutamine amidotransferase) (COG0512): FISUC_RS00705 (WP_012819982.1, 531 aa)
- TrpD, Anthranilate phosphoribosyltransferase glycosyltransferase domain (COG0547; EC 2.4.2.18): FISUC_RS00705 (WP_012819982.1, 531 aa)
- TrpF, Phosphoribosylanthranilate isomerase (COG0135; EC 5.3.1.24): FISUC_RS00895 (WP_012820020.1, 519 aa)
- TrpC, Indole-3-glycerol phosphate synthase (COG0134; EC 4.1.1.48): FISUC_RS00895 (WP_012820020.1, 519 aa)
- TrpA, Tryptophan synthase alpha chain (COG0159; EC 4.2.1.20): FISUC_RS00915 (WP_012820024.1, 250 aa)
- TrpB, Tryptophan synthase beta chain (COG0133; EC 4.2.1.20): FISUC_RS00910 (WP_012820023.1, 425 aa)
- TrpB2, Predicted alternative tryptophan synthase beta-subunit (paralog of TrpB) (COG1350; EC 4.2.1.20): FISUC_RS15285 (WP_014545144.1, 461 aa)
Not found in this genome: AroGA (COG2876), AroG1 (COG0722), AroG2 (COG3200), AroQ (COG0757), AroK2 (COG1685), AroH (COG4401)
